Organism: Eisenbergiella porci. Proteins placed by automatic annotation (unreviewed entries).

Sub-pathway: acetyl-CoA from acetate
Step 1 of 2: acetate kinase (EC 2.7.2.1). Genes: ackA (FYJ45_13580, A0A6N7W221), ackA (FYJ45_07045, A0A6N7WEC5)
  acetate + ATP = acetyl phosphate + ADP [RHEA:11352]

Pathway: acetyl-CoA biosynthesis (metabolic intermediate biosynthesis) in Eisenbergiella porci.
